Nucleotides and nucleic acids in Psychroflexus halocasei DSM 23581
Subsystem of EMBL GEMs Psychroflexus halocasei DSM 23581, a genome-scale metabolic model of Psychroflexus halocasei DSM 23581. It holds 5 reactions and 5 genes.
The model file names no subsystems; reactions are grouped by the subsystem or pathway that their identifiers have in BiGG, VMH, KEGG or MetaCyc, so a group may be only a fragment of its pathway.

- H2O + 3'-GMP => Guanosine + Phosphate in the cytosol. 3  nucleotidase  guanosine 3  phosphate (EC 3.1.3.6), encoded by WP_093241095.1.
- ATP + Deoxycytidine => ADP + DCMP + H+ in the cytosol. Deoxycytidine kinase (EC 2.7.1.145, 2.7.1.213, 2.7.1.74), encoded by WP_093239866.1.
- ATP + Deoxyinosine => ADP + DIMP in the cytosol. Deoxyinosine kinase, encoded by WP_093240826.1.
- ATP + 2-(Formamido)-N1-(5-phospho-D-ribosyl)acetamidine => ADP + 5-amino-1-(5-phospho-D-ribosyl)imidazole + H+ + Phosphate in the cytosol. Phosphoribosylaminoimidazole synthetase (EC 6.3.3.1), encoded by WP_093239423.1.
- 2 H2O + O2 + Urate => Allantoin + CO2 + Hydrogen peroxide in the cytosol. Uricase (EC 1.7.3.3), encoded by WP_093244519.1.